NECTIN2
Organism: Homo sapiens
Modification: phosphorylation
Evidence: text mining, prediction, high-throughput screens or automatic expansion of pathway diagrams; not curated as such by hand; the effect may be indirect
Protein name: Nectin-2

Proteins and sites reported downstream:
- PTK2: Tyr397 [REACH; PMID 22952866]